7,8-dihydroneopterin triphosphate biosynthesis in Rubrobacter tropicus

Class: Cofactor biosynthesis. Proteins placed by automatic annotation (unreviewed entries).

Sub-pathway: 7,8-dihydroneopterin triphosphate from GTP
Step 1 of 1: GTP cyclohydrolase I (EC 3.5.4.16). Genes: folE (GBA63_08705, A0A6G8Q8B5)
  GTP + H2O = 7,8-dihydroneopterin 3'-triphosphate + formate + H(+) [RHEA:17473]
